Notch4
Organism: Mus musculus (translated from human by orthology)
Evidence: text mining, prediction, high-throughput screens or automatic expansion of pathway diagrams; not curated as such by hand
Identifier: P31695
Protein name: Neurogenic locus notch homolog protein 4

Text-mined or predicted regulation:
- Signalling regulators without a cited paper, each acts on Notch4: Akt1 [Reactome]
- Esr1 (Estrogen receptor) induces transcription of Notch4 [ExTRI; PMID 23917222]
- Hey1 induces transcription of Notch4 [ExTRI; PMID 12814948]
- Hey2 (Hairy/enhancer-of-split related with YRPW motif protein 2) induces transcription of Notch4 [ExTRI; PMID 12814948]
- Ybx1 (Y-box-binding protein 1) induces transcription of Notch4 [ExTRI; PMID 23593654]
- Transcription factors without a cited paper, each regulates transcription of Notch4: Atf1 [ReMap, DoRothEA confidence D]; Cebpa, Ctcf, E2f1, E2f4, Egr1, Ets1, Fos, Hnf4a, Mitf, Prdm14, Znf263 [PAZAR, DoRothEA confidence D]; Gata2 [ARACNe-GTEx, PAZAR, DoRothEA confidence D]